MapMan bin: Photosynthesis > photophosphorylation > ATP synthase complex > membrane CF0 subcomplex > subunit b_
Species: Micromonas commoda
Database: MapMan bin assignment (PLAZA 5.0)
Identifier: 1.1.9.1.3
Parent bin: Photosynthesis > photophosphorylation > ATP synthase complex > membrane CF0 subcomplex

Genes assigned to this bin (1):
- MCO01G691
